EMBL GEMs Lactobacillus rennini DSM 20253: Methylglyoxal Metabolism
Organism: Lactobacillus rennini DSM 20253
3 reactions and 6 genes.
The model file names no subsystems; reactions are grouped by the subsystem or pathway that their identifiers have in BiGG, VMH, KEGG or MetaCyc, so a group may be only a fragment of its pathway.

- Dihydroxyacetone phosphate => Methylglyoxal + Phosphate in the cytosol. Methylglyoxal synthase (EC 4.2.3.3), encoded by WP_057873269.1 or WP_057873700.1 (can also be spontaneous).
- H+ + Methylglyoxal + NADPH => Acetol + NADP+ in the cytosol. Aldose reductase (methylglyoxal) (EC 1.1.1.-), encoded by WP_057873722.1 or WP_057873875.1 or WP_057874499.1.
- H+ + Methylglyoxal + NADH => D-Lactaldehyde + NAD+ in the cytosol. D-Lactaldehyde:NAD+ 1-oxidoreductase (EC 1.1.1.79), encoded by WP_057874334.1.

Genes: WP_057873722.1, WP_057873875.1, WP_057874499.1, WP_057874334.1, WP_057873269.1, WP_057873700.1